Sulfur metabolism in Octadecabacter temperatus SB1
Subsystem of EMBL GEMs Octadecabacter temperatus SB1, a genome-scale metabolic model of Octadecabacter temperatus SB1. It holds 3 reactions and 2 genes.
The model file names no subsystems; reactions are grouped by the subsystem or pathway that their identifiers have in BiGG, VMH, KEGG or MetaCyc, so a group may be only a fragment of its pathway.

1. Adenosine 5'-phosphosulfate reductase;, EC 1.8.4.10
   Adenosine 5'-phosphosulfate + Reduced thioredoxin => AMP + 2 H+ + Sulfite + Oxidized thioredoxin  (cytosol)
   Genes: WP_049834189.1

2. FMNH2 dependent monooxygenase
   Reduced FMN + O2 + Taurine => Aminoacetaldehyde + FMN + H+ + H2O + Sulfite  (cytosol)
   Genes: WP_049834146.1

3. Metanesulfonate reductase  NADPH2, EC 1.8.2.2
   3 H2O + 3 NADP+ + Methanethiol <=> 4 H+ + Methanesulfonate + 3 NADPH  (cytosol)

Genes: WP_049834189.1, WP_049834146.1